Novobiocin biosynthesis - Ferrovibrio terrae
KEGG pathway fer00401
Organism: Ferrovibrio terrae (Prokaryotes > Bacteria > Alphaproteobacteria > Ferrovibrio)
Projected from a reference pathway through KEGG orthologs, so not all of it need apply to this organism.
Class: Metabolism > Biosynthesis of other secondary metabolites

Reactions
  L-Tyrosine <=> 3-(4-Hydroxyphenyl)pyruvate. L-Tyrosine + 2-Oxoglutarate <=> 3-(4-Hydroxyphenyl)pyruvate + L-Glutamate (R00734, EC 2.6.1.1, 2.6.1.9). Catalysed by aspartate aminotransferase: FNB15_11725; histidinol-phosphate aminotransferase: FNB15_03815.
  Prephenate => 3-(4-Hydroxyphenyl)pyruvate. Prephenate + NAD+ <=> 3-(4-Hydroxyphenyl)pyruvate + CO2 + NADH + H+ (R01728, EC 1.3.1.12). Catalysed by cyclohexadieny/prephenate dehydrogenase: FNB15_03810.
